PpGpp biosynthesis in Pseudolysobacter antarcticus

Class: Purine metabolism. Proteins placed by automatic annotation (unreviewed entries).

Sub-pathway: ppGpp from GDP
Step 1 of 1: guanosine-3',5'-bis(diphosphate) 3'-diphosphatase (EC 3.1.7.2). Genes: ELE36_02870 (A0A411HFX7)
  guanosine 3',5'-bis(diphosphate) + H2O = GDP + diphosphate + H(+) [RHEA:14253]
